# Amino acid metabolism > biosynthesis > glutamate family > histidine > phosphoribosyl-formimino-AICAR-phosphate isomerase

Organism: Sequoiadendron giganteum
Source: MapMan bin assignment (PLAZA 5.0)

Genes assigned to this bin (2):
- SEGI_28293
- SEGI_22783

Identifier: 4.1.1.2.4
Parent bin: Amino acid metabolism > biosynthesis > glutamate family > histidine
